sucrose biosynthesis I (from photosynthesis)

Organism: Zea mays CML322
Source: MaizeGDB_E2P2_CML322 E2P2 pathway table (computationally predicted pathway/genome database)

Reaction steps:
1. 3-phospho-D-glycerate + ATP <=> 3-phospho-D-glyceroyl phosphate + ADP (EC 2.7.2.3; PHOSGLYPHOS-RXN)
   enzyme: phosphoglycerate kinase, encoded by Zm00025ab049060, Zm00025ab156110, Zm00025ab241970, Zm00025ab302850, Zm00025ab366060
2. H+ + 3-phospho-D-glyceroyl phosphate + NADH <=> D-glyceraldehyde 3-phosphate + phosphate + NAD+ (EC 1.2.1.12; GAPOXNPHOSPHN-RXN)
   enzyme: glyceraldehyde-3-phosphate dehydrogenase (phosphorylating), encoded by Zm00025ab083090, Zm00025ab087830, Zm00025ab123920, Zm00025ab133880, Zm00025ab161890, Zm00025ab179580, Zm00025ab191300, Zm00025ab215380, Zm00025ab242070, Zm00025ab258690, Zm00025ab267950, Zm00025ab272360, Zm00025ab441120, Zm00025ab441190, Zm00025ab441280
3. glycerone phosphate + D-glyceraldehyde 3-phosphate <=> β-D-fructofuranose 1,6-bisphosphate (EC 4.1.2.13; F16ALDOLASE-RXN)
   enzyme: fructose-bisphosphate aldolase, encoded by Zm00025ab042080, Zm00025ab064250, Zm00025ab129650, Zm00025ab149470, Zm00025ab164540, Zm00025ab177990, Zm00025ab208690, Zm00025ab282200, Zm00025ab347450, Zm00025ab379070, Zm00025ab401460, Zm00025ab423710
4. β-D-fructofuranose 1,6-bisphosphate + H2O => β-D-fructofuranose 6-phosphate + phosphate (EC 3.1.3.11; F16BDEPHOS-RXN; location: periplasm (sensu Gram-negative Bacteria), cytosol)
   enzyme: fructose-bisphosphatase, encoded by Zm00025ab012640, Zm00025ab152080, Zm00025ab271780, Zm00025ab361710, Zm00025ab373540, Zm00025ab404520, Zm00025ab412960
5. β-D-fructofuranose 6-phosphate <=> α-D-glucose 6-phosphate (EC 5.3.1.9; PGLUCISOM-RXN)
   enzyme: glucose-6-phosphate isomerase, encoded by Zm00025ab061000, Zm00025ab104270, Zm00025ab176640, Zm00025ab209600, Zm00025ab327550, Zm00025ab386840
[UDP-α-D-glucose biosynthesis I]
6. D-glucopyranose 6-phosphate <=> α-D-glucopyranose 1-phosphate (EC 5.4.2.2; PHOSPHOGLUCMUT-RXN)
   enzyme: phosphoglucomutase (alpha-D-glucose-1,6-bisphosphate-dependent), encoded by Zm00025ab056560, Zm00025ab165660, Zm00025ab224410, Zm00025ab286010, Zm00025ab317410, Zm00025ab320220
7. α-D-glucopyranose 1-phosphate + UTP + H+ <=> UDP-α-D-glucose + diphosphate (EC 2.7.7.64, 2.7.7.9; GLUC1PURIDYLTRANS-RXN)
   enzyme: UTP-monosaccharide-1-phosphate uridylyltransferase, encoded by Zm00025ab222420, Zm00025ab235620, Zm00025ab284380, Zm00025ab296390
8. UDP-α-D-glucose + β-D-fructofuranose 6-phosphate => sucrose 6F-phosphate + UDP + H+ (EC 2.4.1.14; SUCROSE-PHOSPHATE-SYNTHASE-RXN)
   enzyme: sucrose-phosphate synthase, encoded by Zm00025ab023380, Zm00025ab148710, Zm00025ab174090, Zm00025ab183740, Zm00025ab230650, Zm00025ab243520, Zm00025ab286670, Zm00025ab378430, Zm00025ab401780
   follows step 4
9. sucrose 6F-phosphate + H2O => sucrose + phosphate (EC 3.1.3.24; SUCROSE-PHOSPHATASE-RXN)
   enzyme: sucrose-phosphate phosphatase, encoded by Zm00025ab273290, Zm00025ab364880, Zm00025ab434850

Genes (67): Zm00025ab049060, Zm00025ab156110, Zm00025ab241970, Zm00025ab302850, Zm00025ab366060, Zm00025ab083090, Zm00025ab087830, Zm00025ab123920, Zm00025ab133880, Zm00025ab161890, Zm00025ab179580, Zm00025ab191300, Zm00025ab215380, Zm00025ab242070, Zm00025ab258690, Zm00025ab267950, Zm00025ab272360, Zm00025ab441120, Zm00025ab441190, Zm00025ab441280, Zm00025ab042080, Zm00025ab064250, Zm00025ab129650, Zm00025ab149470, Zm00025ab164540, Zm00025ab177990, Zm00025ab208690, Zm00025ab282200, Zm00025ab347450, Zm00025ab379070, Zm00025ab401460, Zm00025ab423710, Zm00025ab012640, Zm00025ab152080, Zm00025ab271780, Zm00025ab361710, Zm00025ab373540, Zm00025ab404520, Zm00025ab412960, Zm00025ab061000, Zm00025ab104270, Zm00025ab176640, Zm00025ab209600, Zm00025ab327550, Zm00025ab386840, Zm00025ab056560, Zm00025ab165660, Zm00025ab224410, Zm00025ab286010, Zm00025ab317410, Zm00025ab320220, Zm00025ab222420, Zm00025ab235620, Zm00025ab284380, Zm00025ab296390, Zm00025ab023380, Zm00025ab148710, Zm00025ab174090, Zm00025ab183740, Zm00025ab230650, Zm00025ab243520, Zm00025ab286670, Zm00025ab378430, Zm00025ab401780, Zm00025ab273290, Zm00025ab364880, Zm00025ab434850

Identifier: SUCSYN-PWY
Synonyms: sucrose biosynthesis I (from Calvin cycle intermediates); sucrose biosynthesis I
Pathway class: Sucrose Biosynthesis
Sub-pathways: UDP-α-D-glucose biosynthesis I
Linked pathways: glycerone phosphate -> Calvin-Benson-Bassham cycle; 3-phospho-D-glycerate -> Calvin-Benson-Bassham cycle
Expected taxonomic range: Cyanobacteriota; Viridiplantae
Evidence in the reference record: experimental
References: PMID 21253566, 15012202

Summary (from the reference record of this pathway):
Triose phosphate, the product of photosynthetic carbon fixation, is transported from the chloroplast into the cytoplasm. In the cytoplasm, it is transformed to hexose phosphate by enzymes of the gluconeogenesis pathway. These hexoses are used in sucrose biosynthesis in the cytoplasm. Sucrose is thus the principal product of carbon fixation during photosynthesis. It is the form in which most fixed organic carbon is translocated from photosynthetic tissue to non-photosynthetic organs. Sucrose provides substrates for storage glycosides such as starch and fructans. Storage glycosides including sucrose are mobilized and utilized during seed germination and plant growth. The last step of sucrose biosynthesis involves the enzymatic reaction of either sucrose-6-phosphate phosphorylase, or sucrose synthase. The latter one was speculated not to be the case in vivo. Under most physiological conditions, sucrose synthase is usually assigned a role in sucrose cleavage rather than its synthesis.
